Organism: Zea mays M162W
Source: MaizeGDB_E2P2_M162W E2P2 pathway table (computationally predicted pathway/genome database)

Reaction steps:
1. 3-phospho-D-glycerate + NAD+ <=> H+ + 3-phosphooxypyruvate + NADH (EC 1.1.1.95)
   enzyme: phosphoglycerate dehydrogenase, encoded by Zm00033ab043160, Zm00033ab071560, Zm00033ab102330, Zm00033ab411850, Zm00033ab457690
2. L-glutamate + 3-phosphooxypyruvate <=> O-phospho-L-serine + 2-oxoglutarate (EC 2.6.1.52)
   enzyme: phosphoserine transaminase, encoded by Zm00033ab004950
3. O-phospho-L-serine + H2O => L-serine + phosphate (EC 3.1.3.3; location: periplasm (sensu Gram-negative Bacteria), cytosol)
   enzyme: phosphoserine phosphatase, encoded by Zm00033ab039390, Zm00033ab040360, Zm00033ab176050, Zm00033ab208530, Zm00033ab302380, Zm00033ab355600, Zm00033ab375850, Zm00033ab401240, Zm00033ab442330

Genes (15): Zm00033ab043160, Zm00033ab071560, Zm00033ab102330, Zm00033ab411850, Zm00033ab457690, Zm00033ab004950, Zm00033ab039390, Zm00033ab040360, Zm00033ab176050, Zm00033ab208530, Zm00033ab302380, Zm00033ab355600, Zm00033ab375850, Zm00033ab401240, Zm00033ab442330

Pathway name: L-serine biosynthesis I

Identifier: SERSYN-PWY
Pathway class: L-serine Biosynthesis
Linked pathways: 3-phospho-D-glycerate -> glycolysis I (from glucose 6-phosphate); L-serine -> L-tryptophan biosynthesis -> glycine biosynthesis I -> L-cysteine biosynthesis I; 3-phospho-D-glycerate -> Glycolysis
Evidence in the reference record: experimental

Summary (from the reference record of this pathway):
Serine biosynthesis in plants proceeds by two pathways, the so called phosphorylated pathway and the glycolate pathway. In the phosphorylated pathway (depicted here), serine is derived from 3-phosphoglycerate, an intermediate of glycolysis. This pathway also operates in bacteria, yeast, and animals. In the glycolate pathway, which is part of photorespiration (photorespiration), serine is derived from glycolate via glycine. The glycolate pathway dominates in the photosynthetic tissues. Most of the serine produced in this pathway continues with the photorespiration pathway and is returned to Calvin cycle via hydroxypyruvate and glycerate. The phosphorylated pathway is thought to contribute to serine biosynthesis in the dark and in non-photosynthetic tissues. Genes of the phosphorylated pathway are upregulated by high salinity, flood and cold. It indicates that the phosphorylated pathway is also important in supplying serine under environmental stresses.
